Pathway: Nucleotide excision repair - Peptoniphilus genitalis
KEGG pathway pgk03420
Organism: Peptoniphilus genitalis (Prokaryotes > Bacteria > other Bacillota > Peptoniphilus)
Projected from a reference pathway through KEGG orthologs, so not all of it need apply to this organism.
Only part of this genome's gene assignments is listed here.
Class: Genetic Information Processing > Replication and repair

[Genes]
  ligA (M9426_00455): DNA ligase (NAD+) [K01972; EC 6.5.1.2]
  polA (M9426_01535): DNA polymerase I [K02335; EC 2.7.7.7]
  M9426_00460: UvrD-helicase domain-containing protein [K03657; EC 5.6.2.4]
  uvrA (M9426_03175): excinuclease ABC subunit A [K03701]
  uvrB (M9426_03180): excinuclease ABC subunit B [K03702]
  uvrC (M9426_08140): excinuclease ABC subunit C [K03703]
  mfd (M9426_07100): transcription-repair coupling factor (superfamily II helicase) [K03723; EC 5.6.2.4]
